L-proline degradation into L-glutamate in Cyanidioschyzon merolae strain 10D

Class: Amino-acid degradation. Proteins placed by automatic annotation (unreviewed entries).

Sub-pathway: L-glutamate from L-proline
Step 2 of 2: L-glutamate gamma-semialdehyde dehydrogenase (EC 1.2.1.88). Genes: CYME_CMG200C (M1V4V6)
  L-glutamate 5-semialdehyde + NAD(+) + H2O = L-glutamate + NADH + 2 H(+) [RHEA:30235]
